A KEGG organism pathway
Organism: Thalassomonas viridans (Prokaryotes > Bacteria > other Gammaproteobacteria > Thalassomonas)
Derived from the reference map by orthology, which does not show that the pathway is active here.

Reaction sequence 1 (genes listed for only part of it)
1) Triacylglycerol => 1,2-Diacyl-sn-glycerol. Triacylglycerol + H2O <=> 1,2-Diacyl-sn-glycerol + Fatty acid (R02250, EC 3.1.1.3). Catalysed by triacylglycerol lipase: SG34_023430.
2) 1,2-Diacyl-sn-glycerol => 1-Acylglycerol. 1,2-Diacyl-sn-glycerol + H2O <=> 1-Acylglycerol + Fatty acid (R02687, EC 3.1.1.3). Catalysed by triacylglycerol lipase: SG34_023430.
3) 1-Acylglycerol => Glycerol. Reaction R01351. No gene is listed for this step.

Further reactions
  sn-Glycerol 3-phosphate => 1-Acyl-sn-glycerol 3-phosphate. sn-Glycerol 3-phosphate + Acyl-CoA <=> 1-Acyl-sn-glycerol 3-phosphate + CoA (R00851, EC 2.3.1.15). Catalysed by glycerol-3-phosphate O-acyltransferase: plsB (SG34_001155).
  1-Acyl-sn-glycerol 3-phosphate => Phosphatidate. Phosphatidate + CoA <=> 1-Acyl-sn-glycerol 3-phosphate + Acyl-CoA (R02241, EC 2.3.1.51). Catalysed by 1-acyl-sn-glycerol-3-phosphate acyltransferase: SG34_026850.
  Glycerol => sn-Glycerol 3-phosphate. ATP + Glycerol <=> ADP + sn-Glycerol 3-phosphate (R00847, EC 2.7.1.30). Catalysed by glycerol kinase: glpK (SG34_002895).
  Acyl phosphate + sn-Glycerol 3-phosphate => 1-Acyl-sn-glycerol 3-phosphate. Acyl phosphate + sn-Glycerol 3-phosphate <=> 1-Acyl-sn-glycerol 3-phosphate + Orthophosphate (R12241, EC 2.3.1.275). Catalysed by acyl phosphate:glycerol-3-phosphate acyltransferase: plsY (SG34_004490).
  1,2-Diacyl-sn-glycerol => Phosphatidate. ATP + 1,2-Diacyl-sn-glycerol <=> ADP + Phosphatidate (R02240, EC 2.7.1.107). Catalysed by diacylglycerol kinase (ATP): SG34_004295, SG34_007940.
  D-Glycerate => 3-Phospho-D-glycerate. ATP + D-Glycerate <=> ADP + 3-Phospho-D-glycerate (R01514, EC 2.7.1.31). Catalysed by D-glycerate 3-kinase: SG34_023110.
  Acyl-[acyl-carrier protein] => Acyl phosphate. Acyl-[acyl-carrier protein] + Orthophosphate <=> Acyl phosphate + Acyl-carrier protein (R12240, EC 2.3.1.274). Catalysed by phosphate acyltransferase: plsX (SG34_012455).

The pathway described above: Glycerolipid metabolism - Thalassomonas viridans
KEGG pathway tvd00561
Class: Metabolism > Lipid metabolism
